Organism: Pedobacter chitinilyticus. Proteins placed by automatic annotation (unreviewed entries).

Sub-pathway: CDP-diacylglycerol from sn-glycerol 3-phosphate
Step 3 of 3: phosphatidate cytidylyltransferase (EC 2.7.7.41). Genes: DPV69_11610 (A0A443YUX5)
  a 1,2-diacyl-sn-glycero-3-phosphate + CTP + H(+) = a CDP-1,2-diacyl-sn-glycerol + diphosphate [RHEA:16229]

Pathway: CDP-diacylglycerol biosynthesis (phospholipid metabolism) in Pedobacter chitinilyticus.
